# RNA processing > mRNA silencing > miRNA pathway > AGO1-regulatory protein (SQN)

Organism: Avicennia marina
Source: MapMan bin assignment (PLAZA 5.0)

Genes assigned to this bin (2):
- MSTRG.2901
- MSTRG.5366

Identifier: 16.9.2.8
Parent bin: RNA processing > mRNA silencing > miRNA pathway
